1-deoxy-D-xylulose 5-phosphate biosynthesis in Spirosoma telluris

Class: Metabolic intermediate biosynthesis. Proteins placed by automatic annotation (unreviewed entries).

Sub-pathway: 1-deoxy-D-xylulose 5-phosphate from D-glyceraldehyde 3-phosphate and pyruvate
Step 1 of 1: 1-deoxy-D-xylulose-5-phosphate synthase (EC 2.2.1.7). Genes: dxs (HMF3257_23005, A0A327NMA9)
  D-glyceraldehyde 3-phosphate + pyruvate + H(+) = 1-deoxy-D-xylulose 5-phosphate + CO2 [RHEA:12605]
